Glyoxylate cycle in Martelella lutilitoris

Class: Carbohydrate metabolism. Proteins placed by automatic annotation (unreviewed entries).

Sub-pathway: (S)-malate from isocitrate
Step 2 of 2: malate synthase (EC 2.3.3.9). Genes: glcB (FF124_01095, A0A5C4JWJ7)
  glyoxylate + acetyl-CoA + H2O = (S)-malate + CoA + H(+) [RHEA:18181]
